Organism: Thellungiella parvula
Source: PlantRegMap
Method: promoter scan with the factor's binding motif, no further support

Genes with the motif in their promoter (739):
Tp1g00050, Tp1g00160, Tp1g00360, Tp1g00390, Tp1g01410, Tp1g01840, Tp1g01850, Tp1g02270, Tp1g02320, Tp1g02330, Tp1g02750, Tp1g03120, Tp1g03740, Tp1g03860, Tp1g04090, Tp1g04130, Tp1g04620, Tp1g04840, Tp1g05390, Tp1g05420, Tp1g05530, Tp1g05620, Tp1g06110, Tp1g06520, Tp1g06630,
Tp1g06890, Tp1g07150, Tp1g07260, Tp1g07880, Tp1g08000, Tp1g08340, Tp1g08570, Tp1g08620, Tp1g09130, Tp1g09140, Tp1g09760, Tp1g10250, Tp1g10610, Tp1g11110, Tp1g11700, Tp1g12050, Tp1g12060, Tp1g13560, Tp1g13810, Tp1g14990, Tp1g15060, Tp1g15340, Tp1g15350, Tp1g15360, Tp1g15400,
Tp1g15570, Tp1g16060, Tp1g16870, Tp1g17360, Tp1g17630, Tp1g17820, Tp1g17830, Tp1g18660, Tp1g19440, Tp1g19900, Tp1g19920, Tp1g19960, Tp1g20870, Tp1g21660, Tp1g21790, Tp1g22070, Tp1g22110, Tp1g22510, Tp1g22630, Tp1g23060, Tp1g23340, Tp1g23350, Tp1g23400, Tp1g23430, Tp1g23640,
Tp1g23690, Tp1g23720, Tp1g24260, Tp1g24860, Tp1g25270, Tp1g25330, Tp1g25490, Tp1g25590, Tp1g25710, Tp1g26490, Tp1g26640, Tp1g27040, Tp1g27210, Tp1g27580, Tp1g27620, Tp1g27890, Tp1g27900, Tp1g28140, Tp1g28500, Tp1g28820, Tp1g29580, Tp1g30130, Tp1g30220, Tp1g32320, Tp1g33600,
Tp1g33830, Tp1g34080, Tp1g34090, Tp1g34360, Tp1g35380, Tp1g35530, Tp1g36220, Tp1g36280, Tp1g36520, Tp1g36760, Tp1g37060, Tp1g37160, Tp1g37550, Tp1g37630, Tp1g37990, Tp1g38030, Tp1g38210, Tp1g38230, Tp1g39330, Tp1g39540, Tp1g39780, Tp1g39880, Tp1g40050, Tp1g40190, Tp1g40400,
Tp1g40550, Tp1g40640, Tp1g40810, Tp1g41160, Tp1g41170, Tp1g41610, Tp1g41700, Tp1g41780, Tp1g41820, Tp1g41830, Tp2g00330, Tp2g00470, Tp2g00550, Tp2g00610, Tp2g01150, Tp2g01380, Tp2g01860, Tp2g02510, Tp2g02960, Tp2g03260, Tp2g03610, Tp2g03940, Tp2g05690, Tp2g05910, Tp2g07440,
Tp2g07890, Tp2g08060, Tp2g08470, Tp2g08480, Tp2g09370, Tp2g10180, Tp2g10330, Tp2g10480, Tp2g10620, Tp2g10720, Tp2g11240, Tp2g11250, Tp2g11900, Tp2g12060, Tp2g12140, Tp2g12460, Tp2g12490, Tp2g12830, Tp2g13130, Tp2g13170, Tp2g13180, Tp2g13310, Tp2g13870, Tp2g13900, Tp2g14370,
Tp2g14920, Tp2g15090, Tp2g15160, Tp2g15320, Tp2g15560, Tp2g15570, Tp2g15870, Tp2g16010, Tp2g16040, Tp2g16210, Tp2g16740, Tp2g17050, Tp2g17150, Tp2g17410, Tp2g17560, Tp2g17910, Tp2g18400, Tp2g18930, Tp2g19540, Tp2g19900, Tp2g20320, Tp2g20920, Tp2g21040, Tp2g21050, Tp2g21200,
Tp2g21840, Tp2g21870, Tp2g21910, Tp2g21940, Tp2g22190, Tp2g22600, Tp2g24160, Tp2g24350, Tp2g24430, Tp2g24710, Tp2g24770, Tp2g25150, Tp2g25160, Tp2g25220, Tp2g25280, Tp2g25390, Tp2g25410, Tp2g26070, Tp2g26300, Tp2g27630, Tp2g27780, Tp2g28020, Tp2g28030, Tp2g28710, Tp2g29010,
Tp2g29090, Tp2g29440, Tp2g29470, Tp2g29950, Tp2g30450, Tp2g30590, Tp3g00440, Tp3g00760, Tp3g01270, Tp3g01340, Tp3g01450, Tp3g01490, Tp3g01660, Tp3g01740, Tp3g01760, Tp3g01810, Tp3g02230, Tp3g02950, Tp3g03170, Tp3g04770, Tp3g05030, Tp3g05290, Tp3g05420, Tp3g05880, Tp3g07140,
Tp3g07370, Tp3g07690, Tp3g07740, Tp3g07820, Tp3g08000, Tp3g08360, Tp3g08410, Tp3g08610, Tp3g09040, Tp3g09060, Tp3g09500, Tp3g09510, Tp3g09980, Tp3g10020, Tp3g10050, Tp3g10680, Tp3g10900, Tp3g11360, Tp3g11530, Tp3g11600, Tp3g11700, Tp3g12060, Tp3g13310, Tp3g13360, Tp3g13370,
Tp3g13590, Tp3g13860, Tp3g14100, Tp3g14830, Tp3g14840, Tp3g14970, Tp3g15210, Tp3g15220, Tp3g15370, Tp3g15490, Tp3g15540, Tp3g15610, Tp3g15940, Tp3g16210, Tp3g16840, Tp3g17220, Tp3g17290, Tp3g17670, Tp3g17680, Tp3g17870, Tp3g19060, Tp3g19420, Tp3g19540, Tp3g20440, Tp3g20650,
Tp3g20800, Tp3g21530, Tp3g24610, Tp3g26130, Tp3g26590, Tp3g26900, Tp3g27480, Tp3g27720, Tp3g28110, Tp3g28510, Tp3g29330, Tp3g30170, Tp3g30210, Tp3g30410, Tp3g31340, Tp3g31350, Tp3g31380, Tp3g32040, Tp3g32860, Tp3g33080, Tp3g33200, Tp3g33410, Tp3g33570, Tp3g33700, Tp3g33710,
Tp3g33820, Tp3g33980, Tp3g34170, Tp4g00120, Tp4g00140, Tp4g00360, Tp4g00470, Tp4g00510, Tp4g00730, Tp4g00760, Tp4g00860, Tp4g00940, Tp4g01020, Tp4g01300, Tp4g01390, Tp4g01540, Tp4g01850, Tp4g02190, Tp4g02830, Tp4g03060, Tp4g03100, Tp4g03970, Tp4g04090, Tp4g04790, Tp4g04970,
Tp4g05710, Tp4g05920, Tp4g06150, Tp4g06210, Tp4g06310, Tp4g07000, Tp4g08630, Tp4g09520, Tp4g09870, Tp4g10330, Tp4g10510, Tp4g10590, Tp4g10680, Tp4g11090, Tp4g11280, Tp4g11290, Tp4g12760, Tp4g13230, Tp4g13340, Tp4g13470, Tp4g13680, Tp4g13690, Tp4g13840, Tp4g14550, Tp4g14890,
Tp4g15310, Tp4g15910, Tp4g16330, Tp4g16500, Tp4g16530, Tp4g18400, Tp4g18800, Tp4g18940, Tp4g19170, Tp4g19270, Tp4g19560, Tp4g19590, Tp4g20170, Tp4g20500, Tp4g20760, Tp4g20990, Tp4g21000, Tp4g21020, Tp4g21200, Tp4g21370, Tp4g21440, Tp4g21450, Tp4g21460, Tp4g21580, Tp4g22330,
Tp4g22380, Tp4g22650, Tp4g23490, Tp4g23810, Tp4g23840, Tp4g24410, Tp4g25010, Tp4g25450, Tp4g25890, Tp4g25990, Tp4g26360, Tp4g26370, Tp4g26530, Tp4g26680, Tp4g26750, Tp4g26840, Tp4g26910, Tp4g27320, Tp4g27470, Tp4g28010, Tp4g28160, Tp4g28230, Tp4g28340, Tp4g28920, Tp4g29310,
Tp4g29450, Tp4g29760, Tp4g30020, Tp5g00140, Tp5g00210, Tp5g00290, Tp5g00460, Tp5g00650, Tp5g01020, Tp5g01170, Tp5g01310, Tp5g01870, Tp5g02190, Tp5g02490, Tp5g02710, Tp5g02920, Tp5g03190, Tp5g03290, Tp5g03840, Tp5g04090, Tp5g04100, Tp5g04430, Tp5g04830, Tp5g05000, Tp5g05280,
Tp5g05580, Tp5g05590, Tp5g05720, Tp5g05900, Tp5g06210, Tp5g06440, Tp5g06770, Tp5g07020, Tp5g07060, Tp5g08430, Tp5g08720, Tp5g08840, Tp5g09230, Tp5g09290, Tp5g10230, Tp5g10430, Tp5g10470, Tp5g10890, Tp5g11360, Tp5g11370, Tp5g11590, Tp5g11730, Tp5g12190, Tp5g12710, Tp5g12890,
Tp5g13900, Tp5g14500, Tp5g15120, Tp5g15670, Tp5g16480, Tp5g16620, Tp5g16890, Tp5g17520, Tp5g17620, Tp5g18250, Tp5g19240, Tp5g21560, Tp5g22470, Tp5g24210, Tp5g24560, Tp5g25450, Tp5g25530, Tp5g25670, Tp5g26530, Tp5g26840, Tp5g28070, Tp5g28110, Tp5g28930, Tp5g28940, Tp5g29250,
Tp5g29260, Tp5g29550, Tp5g30090, Tp5g30140, Tp5g30210, Tp5g30510, Tp5g30760, Tp5g31400, Tp5g32010, Tp5g32260, Tp5g32890, Tp5g33010, Tp5g33180, Tp5g33290, Tp5g33300, Tp5g33380, Tp5g33600, Tp5g34240, Tp5g34250, Tp5g34280, Tp5g34590, Tp5g34690, Tp5g35150, Tp5g35300, Tp5g35510,
Tp5g35530, Tp5g35610, Tp5g35800, Tp5g36020, Tp6g00070, Tp6g00230, Tp6g00500, Tp6g01150, Tp6g01270, Tp6g01280, Tp6g01890, Tp6g02080, Tp6g02090, Tp6g02850, Tp6g02980, Tp6g04310, Tp6g04800, Tp6g04980, Tp6g05090, Tp6g05410, Tp6g05520, Tp6g05700, Tp6g06650, Tp6g07410, Tp6g07430,
Tp6g07500, Tp6g07690, Tp6g07720, Tp6g07980, Tp6g08640, Tp6g09550, Tp6g10790, Tp6g11240, Tp6g11280, Tp6g12370, Tp6g12480, Tp6g13170, Tp6g13340, Tp6g13350, Tp6g13420, Tp6g13590, Tp6g13910, Tp6g14210, Tp6g14230, Tp6g14630, Tp6g14730, Tp6g15210, Tp6g15220, Tp6g15280, Tp6g15380,
Tp6g15400, Tp6g15590, Tp6g16130, Tp6g16190, Tp6g16500, Tp6g17120, Tp6g17150, Tp6g17740, Tp6g18130, Tp6g18520, Tp6g18620, Tp6g18640, Tp6g18890, Tp6g19080, Tp6g19300, Tp6g19530, Tp6g19990, Tp6g20170, Tp6g20180, Tp6g22000, Tp6g22570, Tp6g22630, Tp6g22720, Tp6g22800, Tp6g22900,
Tp6g22910, Tp6g23210, Tp6g24040, Tp6g24200, Tp6g24570, Tp6g25660, Tp6g25750, Tp6g25830, Tp6g26020, Tp6g26140, Tp6g26410, Tp6g26600, Tp6g26810, Tp6g26920, Tp6g27080, Tp6g27300, Tp6g27330, Tp6g27480, Tp6g28120, Tp6g28650, Tp6g28710, Tp6g29220, Tp6g29340, Tp6g30260, Tp6g30270,
Tp6g30300, Tp6g30310, Tp6g30550, Tp6g31350, Tp6g32570, Tp6g32710, Tp6g33120, Tp6g33580, Tp6g33780, Tp6g33900, Tp6g34250, Tp6g34500, Tp6g36120, Tp6g36280, Tp6g36690, Tp6g36740, Tp6g37160, Tp6g37230, Tp6g38200, Tp6g38220, Tp6g38300, Tp6g38960, Tp6g39280, Tp6g39290, Tp6g39870,
Tp6g40020, Tp6g40310, Tp6g40540, Tp6g40790, Tp6g41010, Tp6g41090, Tp6g41160, Tp6g41170, Tp7g00080, Tp7g01290, Tp7g01660, Tp7g01810, Tp7g03120, Tp7g03540, Tp7g04360, Tp7g04660, Tp7g05710, Tp7g05720, Tp7g05910, Tp7g06870, Tp7g07420, Tp7g08260, Tp7g09580, Tp7g10330, Tp7g11550,
Tp7g11890, Tp7g12030, Tp7g12120, Tp7g12480, Tp7g13140, Tp7g13360, Tp7g13580, Tp7g14310, Tp7g14780, Tp7g14860, Tp7g15340, Tp7g15360, Tp7g15460, Tp7g15710, Tp7g15960, Tp7g18270, Tp7g18380, Tp7g18490, Tp7g19170, Tp7g19630, Tp7g19640, Tp7g19760, Tp7g19860, Tp7g19990, Tp7g20390,
Tp7g21560, Tp7g22050, Tp7g22060, Tp7g22220, Tp7g22430, Tp7g22770, Tp7g23390, Tp7g23640, Tp7g24030, Tp7g24270, Tp7g24590, Tp7g26400, Tp7g26410, Tp7g26420, Tp7g27700, Tp7g28060, Tp7g28210, Tp7g28770, Tp7g29010, Tp7g29210, Tp7g29390, Tp7g29500, Tp7g29810, Tp7g29910, Tp7g31220,
Tp7g31240, Tp7g31670, Tp7g31840, Tp7g32140, Tp7g32150, Tp7g32700, Tp7g33220, Tp7g33520, Tp7g33570, Tp7g33720, Tp7g35280, Tp7g35320, Tp7g36360, Tp7g37430

Regulon: Tp4g22680 targets
